KBase model GCF_000968135.1: Glyoxylate and dicarboxylate metabolism
Organism: Magnetospira sp. QH-2
12 reactions and 14 genes.
The model file names no subsystems; reactions are grouped by the subsystem or pathway that their identifiers have in BiGG, VMH, KEGG or MetaCyc, so a group may be only a fragment of its pathway.

1. (R)-Glycerate:NAD+ oxidoreductase, EC 1.1.1.60
   NAD + Glycerate <-> NADH + H+ + Tartronate semialdehyde  (cytosol)
   Genes: MGMAQ_RS09070 and MGMAQ_RS12555

2. hydroxypyruvate aldose-ketose-isomerase, EC 5.3.1.22
   Hydroxypyruvate <-> Tartronate semialdehyde  (cytosol)
   Genes: MGMAQ_RS12560 and MGMAQ_RS11635

3. (R)-Glycerate:NADP+ oxidoreductase, EC 1.1.1.60
   NADP + Glycerate <-> NADPH + H+ + Tartronate semialdehyde  (cytosol)
   Genes: MGMAQ_RS09070 and MGMAQ_RS12555

4. (R)-3-Hydroxybutanoyl-CoA:NADP+ oxidoreductase, EC 1.1.1.36
   NADP + (R)-3-Hydroxybutanoyl-CoA <-> NADPH + H+ + Acetoacetyl-CoA  (cytosol)
   Genes: MGMAQ_RS14320

5. 10-Formyltetrahydrofolate amidohydrolase, EC 3.5.1.10
   H2O + 10-Formyltetrahydrofolate -> Formate + H+ + Tetrahydrofolate  (cytosol)
   Genes: MGMAQ_RS05205

6. Formate:NAD+ oxidoreductase, EC 1.17.1.9, 1.2.1.2
   NAD + Formate -> NADH + CO2  (cytosol)
   Genes: MGMAQ_RS07310 or MGMAQ_RS02370

7. 2-Phosphoglycolate phosphohydrolase, EC 3.1.3.18
   H2O + 2-Phosphoglycolate -> Phosphate + Glycolate  (cytosol)
   Genes: MGMAQ_RS03825 and MGMAQ_RS09100

8. Glycolate:NADP+ oxidoreductase, EC 1.1.1.26, 1.1.1.79
   NADP + Glycolate <-> NADPH + Glyoxalate + H+  (cytosol)
   Genes: MGMAQ_RS11225 and MGMAQ_RS18845

9. Glycolate:NAD+ oxidoreductase, EC 1.1.1.26, 1.1.1.29, 1.1.99.14
   NAD + Glycolate <-> NADH + Glyoxalate + H+  (cytosol)
   Genes: MGMAQ_RS11225 and MGMAQ_RS18845

10. aldehyde dehydrogenase (glyoxylate, NAD)
   H2O + NAD + Glyoxalate <-> NADH + 2 H+ + Oxalate  (cytosol)
   Genes: MGMAQ_RS00730

11. Glycolate:oxygen 2-oxidoreductase, EC 1.1.3.15
   O2 + Glycolate -> H2O2 + Glyoxalate  (cytosol)
   Genes: MGMAQ_RS02625

12. glycolaldehyde:NAD+ oxidoreductase, EC 1.2.1.21
   H2O + NAD + Glycolaldehyde -> NADH + 2 H+ + Glycolate  (cytosol)